Organism: Homo sapiens

Components:
MME (Neprilysin, UniProt P08473)
PXMP2 (Peroxisomal membrane protein 2, UniProt Q9NR77)

hu.MAP: huMAP3_03878.1
Evidence: machine learning method evidence used in automatic assertion (ECO:0008004)

Complex: Predicted complex MME-PXMP2
Complex Portal accession: CPX-20227